Pyridoxine 5'-phosphate biosynthesis in Desulfolutivibrio sulfodismutans

Class: Cofactor biosynthesis. Proteins placed by automatic annotation (unreviewed entries).

Sub-pathway: pyridoxine 5'-phosphate from D-erythrose 4-phosphate
Step 5 of 5: pyridoxine 5'-phosphate synthase (EC 2.6.99.2). Genes: pdxJ (G3N56_00095, A0A7K3NH90)
  3-amino-2-oxopropyl phosphate + 1-deoxy-D-xylulose 5-phosphate = pyridoxine 5'-phosphate + phosphate + 2 H2O + H(+) [RHEA:15265]
